One subsystem of EMBL GEMs Ruegeria atlantica CECT 4292, a genome-scale metabolic model of Ruegeria atlantica CECT 4292: 107 reactions and 100 genes.
The model file names no subsystems; reactions are grouped by the subsystem or pathway that their identifiers have in BiGG, VMH, KEGG or MetaCyc, so a group may be only a fragment of its pathway.

1. 2-dehydro-D-gluconate reductase (NADH)
   H+ + Nicotinamide adenine dinucleotide - reduced + 2-Dehydro-D-gluconate -> D-Gluconate + Nicotinamide adenine dinucleotide  (cytosol)
   Genes: RUA4292_RS01315 [WP_058275969_1]

2. 5-dehydro-D-gluconate reductase, EC 1.1.1.69
   5-Dehydro-D-gluconate + H+ + Nicotinamide adenine dinucleotide phosphate - reduced <-> D-Gluconate + Nicotinamide adenine dinucleotide phosphate  (cytosol)
   Genes: RUA4292_RS09765 [WP_058277428_1]

3. Gluconokinase, EC 2.7.1.12
   ATP + D-Gluconate -> 6-Phospho-D-gluconate + ADP + H+  (cytosol)

4. 2-dehydro-D-gluconate reductase (NADPH), EC 1.1.1.215
   H+ + Nicotinamide adenine dinucleotide phosphate - reduced + 2-Dehydro-D-gluconate -> D-Gluconate + Nicotinamide adenine dinucleotide phosphate  (cytosol)
   Genes: RUA4292_RS01315 [WP_058275969_1]

5. 2hh24dd hydratase
   H2O + 2-Hydroxyhepta-2-4-dienedioate -> 2,4-Dihydroxyhept-2-enedioate  (cytosol)
   Genes: hpaH [WP_058278621_1]

6. 2,4-dihydroxyhept-2-ene-1,7-dioic acid aldolase, EC 4.1.2.52
   2,4-Dihydroxyhept-2-enedioate -> Pyruvate + Succinic semialdehyde  (cytosol)
   Genes: RUA4292_RS20120 [WP_058279202_1]

7. 2-dehydro-3-deoxy-6-phosphogalactonate aldolase, EC 4.1.2.55
   2-Dehydro-3-deoxy-D-galactonate 6-phosphate <-> Glyceraldehyde 3-phosphate + Pyruvate  (cytosol)
   Genes: RUA4292_RS05200 [WP_058276639_1]

8. Methylisocitrate lyase, EC 4.1.3.30
   Methylisocitrate <-> Pyruvate + Succinate  (cytosol)
   Genes: RUA4292_RS02145 [WP_058276116_1]

9. 3-oxoacid CoA-transferase (Succinyl-CoA: 3-methylbutanoate)
   Succinyl-CoA + 3-Methylbutanoic acid <-> Succinate + Isovaleryl-CoA  (cytosol)

10. 4-methyl-2-oxopentaoate dehydrogenase (ferredoxin)
   4-Methyl-2-oxopentanoate + Coenzyme A + Ferredoxin (oxidized form 4:2) <-> CO2 + H+ + Isovaleryl-CoA + Ferredoxin (reduced form 4:2)  (cytosol)

11. 3-methyl-2-oxopentanoate dehydrogenase (ferredoxin)
   (S)-3-Methyl-2-oxopentanoate + Coenzyme A + Ferredoxin (oxidized form 4:2) <-> CO2 + H+ + 2-Methylbutanoyl-CoA + Ferredoxin (reduced form 4:2)  (cytosol)

12. 3-hydroxycinnamate hydroxylase, EC 1.14.13.127
   3-hydroxycinnamic acid + H+ + Nicotinamide adenine dinucleotide - reduced + O2 -> 2,3-dihydroxicinnamic acid + H2O + Nicotinamide adenine dinucleotide  (cytosol)
   Genes: mhpA [WP_058276735_1]

13. 2,3-dihydroxycinnamate 1,2-dioxygenase, EC 1.13.11.16
   2,3-dihydroxicinnamic acid + O2 -> H+ + 2-hydroxy-6-ketononatrienedioate  (cytosol)

14. 2-hydroxy-6-ketononotrienedioate hydrolase, EC 3.7.1.14
   H2O + 2-hydroxy-6-ketononatrienedioate -> Fumarate + H+ + 2-Oxopent-4-enoate  (cytosol)
   Genes: WP_058277784.1

15. 2-oxopent-4-enoate hydratase, EC 4.2.1.80
   H2O + 2-Oxopent-4-enoate -> 4-Hydroxy-2-oxopentanoate  (cytosol)
   Genes: WP_058276457.1 or hpaH [WP_058278621_1] or RUA4292_RS19475 [WP_058279104_1]

16. 3-(3-hydroxy-phenyl)propionate hydroxylase, EC 1.14.13.127
   3-(3-hydroxy-phenyl)propionate + H+ + Nicotinamide adenine dinucleotide - reduced + O2 -> 3-(2,3-Dihydroxyphenyl)propanoate + H2O + Nicotinamide adenine dinucleotide  (cytosol)
   Genes: mhpA [WP_058276735_1]

17. 2,3-dihydroxypheylpropionate 1,2-dioxygenase, EC 1.13.11.16
   3-(2,3-Dihydroxyphenyl)propanoate + O2 -> H+ + 2-Hydroxy-6-oxonona-2,4-diene-1,9-dioate  (cytosol)

18. 2-hydroxy-6-ketonona-2,4-dienedioic acid hydrolase, EC 3.7.1.14
   H2O + 2-Hydroxy-6-oxonona-2,4-diene-1,9-dioate -> H+ + 2-Oxopent-4-enoate + Succinate  (cytosol)
   Genes: WP_058277784.1

19. Arabinose-5-phosphate isomerase, EC 5.3.1.13
   D-Ribulose 5-phosphate <-> D-Arabinose 5-phosphate  (cytosol)
   Genes: RUA4292_RS04590 [WP_058276526_1]

20. N-acetylmuramate 6-phosphate hydrolase, EC 4.2.1.126
   N-acetylmuramate 6-phosphate + H2O -> N-Acetyl-D-glucosamine 6-phosphate + D-Lactate  (cytosol)
   Genes: RUA4292_RS01030 [WP_058275924_1]

21. N-acetylglucosamine-6-phosphate deacetylase, EC 3.5.1.25
   N-Acetyl-D-glucosamine 6-phosphate + H2O -> Acetate + D-Glucosamine 6-phosphate  (cytosol)
   Genes: nagA [WP_058275920_1] or RUA4292_RS05595 [WP_058276716_1]

22. N-Acetylneuraminate lyase, EC 4.1.3.3
   N-Acetylneuraminate -> N-Acetyl-D-mannosamine + Pyruvate  (cytosol)
   Genes: RUA4292_RS11370 [WP_058277683_1]

23. Adenosine hydrolase, EC 3.2.2.8
   Adenosine + H2O -> Adenine + D-Ribose  (cytosol)
   Genes: RUA4292_RS12290 [WP_058277826_1]

24. Ribokinase, EC 2.7.1.15
   ATP + D-Ribose -> ADP + H+ + Alpha-D-Ribose 5-phosphate  (cytosol)
   Genes: RUA4292_RS20450 [WP_058279256_1]

25. Phosphopentomutase, EC 5.4.2, 5.4.2.2, 5.4.2.7
   Alpha-D-Ribose 1-phosphate <-> Alpha-D-Ribose 5-phosphate  (cytosol)
   Genes: RUA4292_RS00325 [WP_058275803_1]

26. Alcohol dehydrogenase (glycerol), EC 1.1.1.72
   D-Glyceraldehyde + H+ + Nicotinamide adenine dinucleotide - reduced <-> Glycerol + Nicotinamide adenine dinucleotide  (cytosol)
   Genes: RUA4292_RS19560 [WP_058272862_1] or RUA4292_RS14815 [WP_058275693_1] or RUA4292_RS00720 [WP_058275866_1]

27. Glycerol kinase, EC 2.7.1.30
   ATP + Glycerol -> ADP + Glycerol 3-phosphate + H+  (cytosol)
   Genes: glpK [WP_058279091_1]

28. Glycerol-3-phosphate dehydrogenase (NADP), EC 1.1.1.94
   Glycerol 3-phosphate + Nicotinamide adenine dinucleotide phosphate <-> Dihydroxyacetone phosphate + H+ + Nicotinamide adenine dinucleotide phosphate - reduced  (cytosol)
   Genes: RUA4292_RS20730 [WP_058279299_1]

29. Alcohol dehydrogenase (butanol), EC 1.1.1, 1.1.1.-
   Nicotinamide adenine dinucleotide + Butanol <-> Butanal + H+ + Nicotinamide adenine dinucleotide - reduced  (cytosol)
   Genes: RUA4292_RS00720 [WP_058275866_1] or sauS [WP_058279390_1]

30. Aldehyde dehydrogenase (butanal, NAD)
   Butanal + H2O + Nicotinamide adenine dinucleotide -> Butyrate (n-C4:0) + 2 H+ + Nicotinamide adenine dinucleotide - reduced  (cytosol)
   Genes: RUA4292_RS07650 [WP_058277052_1]

31. Aldehyde dehydrogenase (phenylacetaldehyde, NAD), EC 1.2.1.5
   H2O + Nicotinamide adenine dinucleotide + Phenylacetaldehyde <-> 2 H+ + Nicotinamide adenine dinucleotide - reduced + Phenylacetic acid  (cytosol)
   Genes: RUA4292_RS11935 [WP_058277770_1] or RUA4292_RS19355 [WP_058279084_1]

32. Phenylacetate-CoA ligase, EC 6.2.1.30
   ATP + Coenzyme A + Phenylacetic acid -> AMP + Phenylacetyl-CoA + Diphosphate  (cytosol)
   Genes: RUA4292_RS20185 [WP_058279363_1]

33. Ring 1,2-phenylacetyl-CoA epoxidase (NADPH)
   H+ + Nicotinamide adenine dinucleotide phosphate - reduced + O2 + Phenylacetyl-CoA -> H2O + Nicotinamide adenine dinucleotide phosphate + Ring 1,2-epoxyphenylacetyl-CoA  (cytosol)

34. Ring 1,2-epoxyphenylacetyl-CoA isomerase (oxepin-CoA forming)
   Ring 1,2-epoxyphenylacetyl-CoA <-> 2-oxepin-2(3H)-ylideneacetyl-CoA  (cytosol)
   Genes: RUA4292_RS12530 [WP_058277862_1]

35. Oxepin-CoA hydrolase/ 3-oxo-5,6-dehydrosuberyl-CoA semialdehyde dehydrogenase (NADP+)
   2-oxepin-2(3H)-ylideneacetyl-CoA + 2 H2O + Nicotinamide adenine dinucleotide phosphate -> 3-oxo-5,6-dehydrosuberyl-CoA + 2 H+ + Nicotinamide adenine dinucleotide phosphate - reduced  (cytosol)
   Genes: RUA4292_RS01485 [WP_058275996_1]

36. 3-oxo-5,6-dehydrosuberyl-CoA thiolase, EC 2.3.1.223
   3-oxo-5,6-dehydrosuberyl-CoA + Coenzyme A -> 2,3-dehydroadipyl-CoA + Acetyl-CoA  (cytosol)

37. 2,3-dehydroadipyl-CoA hydratase, EC 4.2.1.17
   2,3-dehydroadipyl-CoA + H2O <-> (3S)-3-Hydroxyadipyl-CoA  (cytosol)
   Genes: RUA4292_RS05490 [WP_058276690_1]

38. 3-hydroxyadipyl-CoA dehydrogenase (NAD+), EC 1.1.1.35
   (3S)-3-Hydroxyadipyl-CoA + Nicotinamide adenine dinucleotide <-> H+ + Nicotinamide adenine dinucleotide - reduced + 3-Oxoadipyl-CoA  (cytosol)
   Genes: RUA4292_RS05655 [WP_058276726_1]

39. Allantoate amidohydrolase, EC 3.5.3.9
   Allantoate + 2 H+ + 2 H2O -> CO2 + 2 Ammonium + (-)-Ureidoglycolate  (cytosol)

40. Altronate hydrolase, EC 4.2.1.7
   D-Altronate -> 2-Dehydro-3-deoxy-D-gluconate + H2O  (cytosol)
   Genes: RUA4292_RS09695 [WP_058277416_1]

41. 2-dehydro-3-deoxygluconokinase, EC 2.7.1.45
   2-Dehydro-3-deoxy-D-gluconate + ATP -> 2-Dehydro-3-deoxy-D-gluconate 6-phosphate + ADP + H+  (cytosol)
   Genes: RUA4292_RS09675 [WP_058277412_1]

42. L-fucose isomerase, EC 5.3.1.3
   D Arabinose <-> D-Ribulose  (cytosol)
   Genes: mutS [WP_058279258_1]

43. 3,5-cyclic-nucleotide phosphodiesterase
   H2O + Cyclic diguanosine monophosphate -> H+ + 5-Phosphoguanylyl(3->5)guanosine  (cytosol)
   Genes: RUA4292_RS08360 [WP_058277193_1] or RUA4292_RS12570 [WP_058277868_1] or ntrX [WP_058278088_1] or RUA4292_RS17815 [WP_058278812_1] or RUA4292_RS22670 [WP_058279649_1]

44. Cytidine hydrolase, EC 3.2.2.8
   Cytidine + H2O -> Cytosine + D-Ribose  (cytosol)
   Genes: RUA4292_RS12290 [WP_058277826_1]

45. Deoxyribokinase, EC 2.7.1.15
   ATP + Deoxyribose -> 2-Deoxy-D-ribose 5-phosphate + ADP + H+  (cytosol)
   Genes: RUA4292_RS20450 [WP_058279256_1]

46. Deoxyribose-phosphate aldolase, EC 4.1.2.4
   2-Deoxy-D-ribose 5-phosphate -> Acetaldehyde + Glyceraldehyde 3-phosphate  (cytosol)
   Genes: deoC [WP_058277051_1]

47. Aldehyde dehydrogenase (acetaldehyde, NAD), EC 1.2.1.5
   Acetaldehyde + H2O + Nicotinamide adenine dinucleotide -> Acetate + 2 H+ + Nicotinamide adenine dinucleotide - reduced  (cytosol)
   Genes: RUA4292_RS05670 [WP_058276752_1] or RUA4292_RS07650 [WP_058277052_1] or RUA4292_RS11935 [WP_058277770_1] or RUA4292_RS15670 [WP_058278452_1] or RUA4292_RS16610 [WP_058278612_1] or WP_058279527.1 or amaB [WP_082637001_1] or WP_082637048.1

48. Aldehyde dehydrogenase (acetaldehyde, NADP), EC 1.2.1.5
   Acetaldehyde + H2O + Nicotinamide adenine dinucleotide phosphate -> Acetate + 2 H+ + Nicotinamide adenine dinucleotide phosphate - reduced  (cytosol)
   Genes: RUA4292_RS19355 [WP_058279084_1]

49. Phosphopentomutase 2 (deoxyribose), EC 5.4.2.7
   2-Deoxy-D-ribose 1-phosphate <-> 2-Deoxy-D-ribose 5-phosphate  (cytosol)
   Genes: RUA4292_RS00325 [WP_058275803_1]

50. D(-)-tartrate dehydratase, EC 4.2.1.81
   D-tartrate -> H2O + Oxaloacetate  (cytosol)
   Genes: queD [WP_058276597_1]

51. Formyl-CoA Transferase, EC 2.8.3.16
   Formyl-CoA + Oxalate <-> Formate + Oxalyl-CoA  (cytosol)
   Genes: RUA4292_RS05685 [WP_058276731_1]

52. Glycerol-2-phosphate phosphatase, EC 3.1.3.19
   Glycerol 2-phosphate + H2O -> Glycerol + Phosphate  (cytosol)
   Genes: RUA4292_RS01110 [WP_058275936_1]

53. Galactarate dehydratase, EC 4.2.1.42
   D-Galactarate -> 5-Dehydro-4-deoxy-D-glucarate + H2O  (cytosol)
   Genes: RUA4292_RS09695 [WP_058277416_1]

54. 5-dehydro-4-deoxyglucarate aldolase, EC 4.1.2.20
   5-Dehydro-4-deoxy-D-glucarate -> 2-Hydroxy-3-oxopropanoate + Pyruvate  (cytosol)

55. Hydroxypyruvate isomerase, EC 5.3.1.22
   Hydroxypyruvate <-> 2-Hydroxy-3-oxopropanoate  (cytosol)
   Genes: RUA4292_RS19510 [WP_058279108_1]

56. Tartronate semialdehyde reductase, EC 1.1.1.60
   2-Hydroxy-3-oxopropanoate + H+ + Nicotinamide adenine dinucleotide - reduced <-> (R)-Glycerate + Nicotinamide adenine dinucleotide  (cytosol)
   Genes: RUA4292_RS09735 [WP_058277441_1] or WP_058278379.1 or RUA4292_RS15500 [WP_082637142_1]

57. Galactonate dehydratase, EC 4.2.1.6
   D-Galactonate -> 2-Dehydro-3-deoxy-D-galactonate + H2O  (cytosol)
   Genes: RUA4292_RS05200 [WP_058276639_1] or RUA4292_RS21465 [WP_058279449_1]

58. 2-dehydro-3-deoxygalactonokinase, EC 2.7.1.58
   2-Dehydro-3-deoxy-D-galactonate + ATP -> 2-Dehydro-3-deoxy-D-galactonate 6-phosphate + ADP + H+  (cytosol)
   Genes: RUA4292_RS03365 [WP_050606107_1]

59. A-galactosidase (melibiose), EC 3.2.1.22
   H2O + Melibiose -> D-Galactose + D-Glucose  (cytosol)
   Genes: RUA4292_RS05180 [WP_058276635_1]

60. Galactokinase, EC 2.7.1.6
   ATP + D-Galactose <-> ADP + Alpha-D-Galactose 1-phosphate + H+  (cytosol)

61. UDPglucose--hexose-1-phosphate uridylyltransferase, EC 2.7.7.12
   Alpha-D-Galactose 1-phosphate + UDPglucose <-> D-Glucose 1-phosphate + UDPgalactose  (cytosol)

62. Phosphoglucomutase, EC 5.4.2.5
   D-Glucose 1-phosphate <-> D-Glucose 6-phosphate  (cytosol)
   Genes: gpmI [WP_058277147_1] or RUA4292_RS19215 [WP_058279064_1]

63. UDPglucose 4-epimerase, EC 5.1.3.2
   UDPglucose <-> UDPgalactose  (cytosol)
   Genes: RUA4292_RS09285 [WP_058277350_1] or RUA4292_RS20060 [WP_058279193_1] or galE [WP_058279237_1]

64. Xylose isomerase, EC 5.3.1.5
   D-Glucose <-> D-Fructose  (cytosol)
   Genes: xylA [WP_058276138_1]

65. Hexokinase (D-fructose:ATP), EC 2.7.1.4
   ATP + D-Fructose -> ADP + D-Fructose 6-phosphate + H+  (cytosol)
   Genes: RUA4292_RS05270 [WP_058276653_1]

66. Glucuronate isomerase (D-glucuronate), EC 5.3.1.12
   D-Glucuronate <-> D-Fructuronate  (cytosol)
   Genes: WP_058277410.1

67. Mannonate oxidoreductase, EC 1.1.1.57
   D-Mannonate + Nicotinamide adenine dinucleotide <-> D-Fructuronate + H+ + Nicotinamide adenine dinucleotide - reduced  (cytosol)
   Genes: RUA4292_RS09670 [WP_058277411_1] or RUA4292_RS14255 [WP_058278133_1]

68. Glucuronate isomerase (D-galacturonate), EC 5.3.1.12
   D-Galacturonate <-> D-Tagaturonate  (cytosol)
   Genes: WP_058277410.1

69. Tagaturonate reductase, EC 1.1.1.58
   D-Altronate + Nicotinamide adenine dinucleotide <-> H+ + Nicotinamide adenine dinucleotide - reduced + D-Tagaturonate  (cytosol)

70. Hydroxypyruvate reductase (NADH), EC 1.1.1.81
   H+ + Hydroxypyruvate + Nicotinamide adenine dinucleotide - reduced -> (R)-Glycerate + Nicotinamide adenine dinucleotide  (cytosol)
   Genes: RUA4292_RS01780 [WP_058275717_1] or RUA4292_RS01315 [WP_058275969_1] or RUA4292_RS05975 [WP_058276776_1] or RUA4292_RS17410 [WP_058278745_1] or RUA4292_RS21785 [WP_058279495_1] or serA [WP_058279686_1]

71. Hydroxypyruvate reductase (NADPH), EC 1.1.1.81
   H+ + Hydroxypyruvate + Nicotinamide adenine dinucleotide phosphate - reduced -> (R)-Glycerate + Nicotinamide adenine dinucleotide phosphate  (cytosol)
   Genes: RUA4292_RS01315 [WP_058275969_1] or RUA4292_RS17410 [WP_058278745_1] or RUA4292_RS21785 [WP_058279495_1]

72. L-idonate 5-dehydrogenase, EC 1.1.1.366
   5-Dehydro-D-gluconate + H+ + Nicotinamide adenine dinucleotide - reduced <-> L-Idonate + Nicotinamide adenine dinucleotide  (cytosol)
   Genes: RUA4292_RS09770 [WP_058277429_1]

73. L-indonate 5-dehydrogenase (NADP), EC 1.1.1.264
   5-Dehydro-D-gluconate + H+ + Nicotinamide adenine dinucleotide phosphate - reduced -> L-Idonate + Nicotinamide adenine dinucleotide phosphate  (cytosol)
   Genes: RUA4292_RS09770 [WP_058277429_1]

74. Ketoinositol reductase
   Myo-Inositol + Nicotinamide adenine dinucleotide phosphate <-> H+ + Nicotinamide adenine dinucleotide phosphate - reduced + 2-Inosose  (cytosol)
   Genes: RUA4292_RS03815 [WP_058276387_1]

75. B-galactosidase, EC 3.2.1.23
   H2O + Lactose -> D-Galactose + D-Glucose  (cytosol)
   Genes: RUA4292_RS05210 [WP_058276641_1]

76. Lactaldehyde dehydrogenase, EC 1.2.1.22
   H2O + L-Lactaldehyde + Nicotinamide adenine dinucleotide -> 2 H+ + L-Lactate + Nicotinamide adenine dinucleotide - reduced  (cytosol)
   Genes: RUA4292_RS19560 [WP_058272862_1] or RUA4292_RS00715 [WP_058275865_1] or RUA4292_RS07650 [WP_058277052_1] or RUA4292_RS16610 [WP_058278612_1] or sauS [WP_058279390_1]

77. Lacaldehyde reductase (S-propane-1,2-diol forming), EC 1.1.1.77
   H+ + L-Lactaldehyde + Nicotinamide adenine dinucleotide - reduced <-> (S)-Propane-1,2-diol + Nicotinamide adenine dinucleotide  (cytosol)

78. 2-methylcitrate dehydratase, EC 4.2.1.79
   2-Methylcitrate -> Cis-2-Methylaconitate + H2O  (cytosol)

79. 2-methylisocitrate dehydratase, EC 4.2.1.99
   Cis-2-Methylaconitate + H2O <-> Methylisocitrate  (cytosol)
   Genes: RUA4292_RS04905 [WP_058276585_1] or acnA [WP_058277480_1]

80. Maltodextrin glucosidase (maltoheptaose), EC 3.2.1.20
   H2O + Maltoheptaose -> D-Glucose + Maltohexaose  (cytosol)
   Genes: RUA4292_RS05240 [WP_058276647_1]

81. Maltodextrin glucosidase (maltohexaose), EC 3.2.1.20
   H2O + Maltohexaose -> D-Glucose + Maltopentaose  (cytosol)
   Genes: RUA4292_RS05240 [WP_058276647_1]

82. Maltodextrin glucosidase (maltopentaose), EC 3.2.1.74
   H2O + Maltopentaose -> D-Glucose + Maltotetraose  (cytosol)
   Genes: RUA4292_RS05240 [WP_058276647_1]

83. Maltodextrin glucosidase (maltotetraose)
   H2O + Maltotetraose -> D-Glucose + Maltotriose  (cytosol)
   Genes: RUA4292_RS05240 [WP_058276647_1]

84. Maltodextrin glucosidase (maltotriose), EC 3.2.1.20
   H2O + Maltotriose -> D-Glucose + Maltose  (cytosol)
   Genes: RUA4292_RS05240 [WP_058276647_1]

85. Maltose trehalose isomerase, EC 5.4.99.16
   Trehalose <-> Maltose  (cytosol)

86. Methylmalonyl-CoA mutase
   Succinyl-CoA -> (S)-Methylmalonyl-CoA  (cytosol)
   Genes: scpA [WP_058276839_1]

87. Methylmalonyl-CoA decarboxylase, EC 4.1.1.9
   H+ + (S)-Methylmalonyl-CoA -> CO2 + Propanoyl-CoA  (cytosol)

88. Phosphate acetyltransferase, EC 2.3.1.8
   Phosphate + Propanoyl-CoA -> Coenzyme A + Propanoyl phosphate  (cytosol)
   Genes: pta [WP_058279789_1]

89. Propionate kinase, EC 2.7.2.15
   ADP + Propanoyl phosphate <-> ATP + Propionate (n-C3:0)  (cytosol)
   Genes: WP_058276657.1

90. Acetate-CoA ligase (ADP-forming), EC 6.2.1.13
   ATP + Coenzyme A + Propionate (n-C3:0) -> ADP + Phosphate + Propanoyl-CoA  (cytosol)
   Genes: acs [WP_058277706_1]

91. Methylmalonyl-CoA epimerase, EC 5.1.99.1
   (R)-Methylmalonyl-CoA <-> (S)-Methylmalonyl-CoA  (cytosol)
   Genes: mce [WP_058275955_1] or RUA4292_RS18250 [WP_058278877_1]

92. Methylmalonyl-CoA mutase, EC 5.4.99.2
   Succinyl-CoA -> (R)-Methylmalonyl-CoA  (cytosol)
   Genes: scpA [WP_058276839_1]

93. D-mannonate hydrolyase, EC 4.2.1.8
   D-Mannonate -> 2-Dehydro-3-deoxy-D-gluconate + H2O  (cytosol)
   Genes: uxuA [WP_058277440_1]

94. Phosphoglycolate phosphatase, EC 3.1.3.18
   2-Phosphoglycolate + H2O -> Glycolate + Phosphate  (cytosol)
   Genes: gph [WP_058278376_1] or RUA4292_RS22435 [WP_058279614_1] or RUA4292_RS22655 [WP_058279647_1] or RUA4292_RS15150 [WP_082637137_1]

95. Glycolate oxidase
   Glycolate + Ubiquinone-8 -> Glyoxylate + Ubiquinol-8  (cytosol)
   Genes: RUA4292_RS09485 [WP_058277382_1] or (RUA4292_RS04705 [WP_058276544_1] and RUA4292_RS04710 [WP_058276545_1]) or (glcF [WP_058276543_1] and RUA4292_RS04705 [WP_058276544_1] and RUA4292_RS04710 [WP_058276545_1])

96. Glycolate oxidase
   Glycolate + Menaquinone 8 -> Glyoxylate + Menaquinol 8  (cytosol)
   Genes: RUA4292_RS09485 [WP_058277382_1] or (RUA4292_RS04705 [WP_058276544_1] and RUA4292_RS04710 [WP_058276545_1]) or (glcF [WP_058276543_1] and RUA4292_RS04705 [WP_058276544_1] and RUA4292_RS04710 [WP_058276545_1])

97. Glycolate oxidase
   2-Demethylmenaquinone 8 + Glycolate -> 2-Demethylmenaquinol 8 + Glyoxylate  (cytosol)
   Genes: RUA4292_RS09485 [WP_058277382_1] or (RUA4292_RS04705 [WP_058276544_1] and RUA4292_RS04710 [WP_058276545_1]) or (glcF [WP_058276543_1] and RUA4292_RS04705 [WP_058276544_1] and RUA4292_RS04710 [WP_058276545_1])

98. Phosphomannomutase, EC 5.4.2.8
   D-Mannose 1-phosphate <-> D-Mannose 6-phosphate  (cytosol)
   Genes: RUA4292_RS01165 [WP_058275945_1] or RUA4292_RS20640 [WP_058279286_1]

99. Sucrose hydrolyzing enzyme, EC 3.2.1.48
   H2O + Sucrose -> D-Fructose + D-Glucose  (cytosol)
   Genes: RUA4292_RS05240 [WP_058276647_1]

100. Trehalose-6-phosphate hydrolase, EC 3.2.1.93
   H2O + Alpha,alpha'-Trehalose 6-phosphate -> D-Glucose 6-phosphate + D-Glucose  (cytosol)
   Genes: RUA4292_RS05240 [WP_058276647_1]

101. Uridine hydrolase, EC 3.2.2.3
   H2O + Uridine -> D-Ribose + Uracil  (cytosol)
   Genes: RUA4292_RS12290 [WP_058277826_1]

102. Xylose isomerase, EC 5.3.1.5
   D-Xylose <-> D-Xylulose  (cytosol)
   Genes: xylA [WP_058276138_1]

103. Xylulokinase, EC 2.7.1.17
   ATP + D-Xylulose -> ADP + H+ + D-Xylulose 5-phosphate  (cytosol)
   Genes: xylB [WP_058276134_1]

104. Gamma-glutamyl-gamma aminobutyric acid dehydrogenase, EC 1.2.1.-
   Gamma-glutamyl-gamma-butyraldehyde + H2O + Nicotinamide adenine dinucleotide phosphate <-> Gamma-glutamyl-gamma aminobutyric acid + 2 H+ + Nicotinamide adenine dinucleotide phosphate - reduced  (cytosol)
   Genes: RUA4292_RS16610 [WP_058278612_1]

105. Gamma-glutamyl-gamma-aminobutyric acid hydrolase, EC 3.5.1.94
   Gamma-glutamyl-gamma aminobutyric acid + H2O -> 4-Aminobutanoate + L-Glutamate  (cytosol)
   Genes: RUA4292_RS22340 [WP_058279666_1]

106. Gamma glutamyl putrescine synthase, EC 6.3.1.11
   ATP + L-Glutamate + Putrescine -> ADP + Gamma-glutamyl-putrescine + H+ + Phosphate  (cytosol)
   Genes: RUA4292_RS00935 [WP_058275918_1]

107. Gamma glutamyl putrescine oxidase
   Gamma-glutamyl-putrescine + H2O + O2 -> Gamma-glutamyl-gamma-butyraldehyde + Hydrogen peroxide + Ammonium  (cytosol)
   Genes: RUA4292_RS00920 [WP_058275895_1]

Subsystem: Alternate Carbon Metabolism